Phosphotransferase system (PTS) - Lichenicola cladoniae
KEGG pathway lck02060
Organism: Lichenicola cladoniae (Prokaryotes > Bacteria > Alphaproteobacteria > Lichenicola)
Derived from the reference map by orthology, which does not show that the pathway is active here.
Class: Environmental Information Processing > Membrane transport

Interactions and regulation (reference wiring, genes placed by orthology):
  Key: -> activation, -| inhibition, => induced expression, =| repressed expression, --- binding, -+- dissociation, ..> indirect effect, -/- lost interaction, ... state change.
  ptsP -> HN018_21230 [ptsH] (phosphorylation)
  HN018_21230 [ptsH] -> HN018_21235 [manXa] (phosphorylation)
  HN018_21235 [manXa] is linked to D-Mannose 6-phosphate (relation type not given)
  D-Mannose is linked to HN018_21235 [manXa] (relation type not given)
  pfkB is linked to beta-D-Fructose 1,6-bisphosphate (relation type not given)

Genes:
  ptsP (HN018_21225): phosphoenolpyruvate--protein phosphotransferase [K08483; EC 2.7.3.9]
  HN018_21230: HPr family phosphocarrier protein [K02784]
  HN018_21235: PTS sugar transporter subunit IIA [K02793; EC 2.7.1.191]
  pfkB (HN018_03100): 1-phosphofructokinase [K00882; EC 2.7.1.56]
